# Art3
Organism: Rattus norvegicus (translated from human by orthology)
Identifier: A0A8I6A9H4

Regulation collected from pathway and interaction resources:
1. A0A0G2JSI8 regulates transcription of Art3 [HTRIdb; PMID 20610535]